Valine, leucine, and isoleucine metabolism in Rodentibacter pneumotropicus DSM 21403
Subsystem of AGORA2 Rodentibacter pneumotropicus DSM 21403, a genome-scale metabolic model of Rodentibacter pneumotropicus DSM 21403, version 2.01. It holds 24 reactions and 15 genes.

1. (R)-2,3-Dihydroxy-3-methylpentanoate:NADP+ oxidoreductase, EC 1.1.1.86
   (R)-2,3-Dihydroxy-3-methylpentanoate + NADP+ <=> (R)-3-Hydroxy-3-methyl-2-oxopentanoate + H+ + NADPH  (cytosol)
   Genes: A3GE_RS0110765

2. (S)-2-Aceto-2-hydroxybutanoate isomerase, EC 1.1.1.86, 5.4.99.3
   (S)-2-Aceto-2-hydroxybutanoate <=> (R)-3-Hydroxy-3-methyl-2-oxopentanoate  (cytosol)
   Genes: A3GE_RS0110765

3. dihydroxy-acid dehydratase (2,3-dihydroxy-3-methylbutanoate), EC 4.2.1.9
   (R)-2,3-Dihydroxy-3-methylbutanoate => 3-methyl-2-oxobutanoate + H2O  (cytosol)
   Genes: A3GE_RS0104905

4. 3-methyl-2-oxobutanoate synthase, EC 2.3.3.13, 4.1.3.12
   3-Carboxy-3-hydroxy-4-methylpentanoate + CoA + H+ <=> 3-methyl-2-oxobutanoate + Acetyl-CoA + H2O  (cytosol)
   Genes: A3GE_RS0101045

5. Valine Transaminase, EC 2.6.1.42, 2.6.1.6
   2-Oxoglutarate + L-valine <=> 3-methyl-2-oxobutanoate + L-glutamate  (cytosol)
   Genes: A3GE_RS0107815

6. Isoleucine Transaminase, EC 2.6.1.42
   2-Oxoglutarate + L-isoleucine <=> 3-methyl-2-oxopentanoate + L-glutamate  (cytosol)
   Genes: A3GE_RS0107815

7. 2-oxoisovalerate dehydrogenase (acylating; 3-methyl-2-oxopentanoate), EC 1.2.1.25
   3-methyl-2-oxopentanoate + CoA + NAD+ => 2-methylbutanoyl-CoA(4-) + CO2 + NADH  (cytosol)

8. Leucine Transaminase, EC 2.6.1.42, 2.6.1.6, 2.6.1.67
   2-Oxoglutarate + L-leucine <=> 4-methyl-2-oxopentanoate + L-glutamate  (cytosol)
   Genes: A3GE_RS0107815

9. 2-oxoisovalerate dehydrogenase (acylating; 4-methyl-2-oxopentaoate), EC 1.2.1.25
   4-methyl-2-oxopentanoate + CoA + NAD+ <=> CO2 + Isovaleryl-CoA + NADH  (cytosol)

10. Dihydroxy-acid dehydratase (2,3-dihydroxy-3-methylpentanoate), EC 4.2.1.9
   (R)-2,3-Dihydroxy-3-methylpentanoate => 3-methyl-2-oxopentanoate + H2O  (cytosol)
   Genes: A3GE_RS0104905

11. 3-isopropylmalate dehydrogenase (EC 1.1.1.85)
   3-Carboxy-2-hydroxy-4-methylpentanoate + NAD+ <=> 3-Carboxy-4-methyl-2-oxopentanoate + H+ + NADH  (cytosol)
   Genes: A3GE_RS0101050

12. 3-isopropylmalate dehydratase, EC 4.2.1.33
   3-Carboxy-2-hydroxy-4-methylpentanoate <=> 2-Isopropylmaleate + H2O  (cytosol)
   Genes: A3GE_RS0101060 or A3GE_RS0101055 or (A3GE_RS0101060 and A3GE_RS0101055)

13. 2-isopropylmalate hydratase, EC 4.2.1.33
   2-Isopropylmaleate + H2O <=> 3-Carboxy-3-hydroxy-4-methylpentanoate  (cytosol)
   Genes: A3GE_RS0101060 or A3GE_RS0101055 or (A3GE_RS0101060 and A3GE_RS0101055)

14. ketol-acid reductoisomerase (2,3-dihydroxy-3-methylbutanoate), EC 1.1.1.86
   (R)-2,3-Dihydroxy-3-methylbutanoate + NADP+ <=> (S)-2-Acetolactate + H+ + NADPH  (cytosol)
   Genes: A3GE_RS0110765

15. 2-Acetolactate pyruvate-lyase (carboxylating), EC 2.2.1.6
   (S)-2-Acetolactate + Thiamine diphosphate <=> Hydroxy ethyl Thiamin diphosphate + Pyruvate  (cytosol)
   Genes: (A3GE_RS0104915 or A3GE_RS0108205) and (A3GE_RS0108200 or A3GE_RS0104920)

16. (S)-2-Aceto-2-hydroxybutanoate pyruvate-lyase (carboxylating), EC 2.2.1.6
   2-Oxobutanoate + Hydroxy ethyl Thiamin diphosphate <=> (S)-2-Aceto-2-hydroxybutanoate + Thiamine diphosphate  (cytosol)
   Genes: (A3GE_RS0108205 or A3GE_RS0104915) and (A3GE_RS0104920 or A3GE_RS0108200)

17. pyruvatethiamin diphosphate acetaldehydetransferase, EC 2.2.1.6
   H+ + Pyruvate + Thiamine diphosphate => CO2 + Hydroxy ethyl Thiamin diphosphate  (cytosol)
   Genes: ((A3GE_RS0104920 or A3GE_RS0108200) and (A3GE_RS0108205 or A3GE_RS0104915)) or A3GE_RS0107455

18. Lipoamide synthase, EC 1.2.4.1
   S-Acetyldihydrolipoamide + Thiamine diphosphate => Hydroxy ethyl Thiamin diphosphate + lipoamide  (cytosol)
   Genes: A3GE_RS0107455

19. (S)-2-Acetolactate isomerase, EC 5.4.99.3, 1.1.1.86
   (S)-2-Acetolactate <=> 2-Oxo-3-hydroxyisovalerate  (cytosol)
   Genes: A3GE_RS0110765

20. ketol-acid reductoisomerase (2,3-dihydroxy-3-methylbutanoate), EC 1.1.1.86
   (R)-2,3-Dihydroxy-3-methylbutanoate + NADP+ <=> 2-Oxo-3-hydroxyisovalerate + H+ + NADPH  (cytosol)
   Genes: A3GE_RS0110765

21. 2-Methylacetyl-CoA thiolase, EC 2.3.1.16
   2-methylacetoacetyl-CoA(4-) + CoA => Acetyl-CoA + Propanoyl-CoA  (cytosol)
   Genes: A3GE_RS0106365

22. methylmalonate-semialdehyde dehydrogenase, EC 1.2.1.27
   2-methyl-3-oxopropanoate + CoA + NAD+ => CO2 + NADH + Propanoyl-CoA  (cytosol)
   Genes: A3GE_RS0106295

23. methylmalonate-semialdehyde dehydrogenase (malonic semialdehyde), EC 1.2.1.27
   CoA + 3-oxopropanoate + NAD+ => Acetyl-CoA + CO2 + NADH  (cytosol)
   Genes: A3GE_RS0106295

24. 3-oxoacid CoA-transferase (Succinyl-CoA: acetoacetate), EC 2.8.3.5
   Acetoacetate + Succinyl-CoA => Acetoacetyl-CoA + Succinate  (cytosol)
   Genes: unknown gene and A3GE_RS0106350